Protoheme biosynthesis in Bambusicola thoracicus

Class: Porphyrin-containing compound metabolism. Proteins placed by automatic annotation (unreviewed entries).

Sub-pathway: protoheme from protoporphyrin-IX
Step 1 of 1: protoporphyrin ferrochelatase (EC 4.98.1.1). Genes: CIB84_010043 (A0A2P4SQ07)
  heme b + 2 H(+) = protoporphyrin IX + Fe(2+) [RHEA:22584]
